Molybdopterin biosynthesis in Pseudomonas putida KT2440

Class: Cofactor biosynthesis. Proteins placed by automatic annotation (unreviewed entries).

Member: molybdopterin synthase (EC 2.8.1.12). Genes: moaE (PP_1294, Q88NB8)
  2 [molybdopterin-synthase sulfur-carrier protein]-C-terminal-Gly-aminoethanethioate + cyclic pyranopterin phosphate + H2O = molybdopterin + 2 [molybdopterin-synthase sulfur-carrier protein]-C-terminal Gly-Gly + 2 H(+) [RHEA:26333]
Member: molybdopterin molybdotransferase (EC 2.10.1.1). Genes: moeA (PP_2123, Q88L14)
  adenylyl-molybdopterin + molybdate = Mo-molybdopterin + AMP + H(+) [RHEA:35047]
Other members. Genes: moaB-II (PP_4600, Q88E67), moaB-I (PP_2122, Q88L15), moaD (PP_1293, Q88NB9)
